# Nitrogen metabolism - Mustela putorius furo (domestic ferret)
KEGG pathway mpuf00910
Organism: Mustela putorius furo (domestic ferret) (Eukaryotes > Animals > Mammals > Carnivora)
Projected from a reference pathway through KEGG orthologs, so not all of it need apply to this organism.
Class: Metabolism > Energy metabolism

The biological process of the nitrogen cycle is a complex interplay among different microorganisms catalyzing different reactions, where nitrogen is found in various oxidation states ranging from +5 in nitrate to -3 in ammonia. The core nitrogen cycle involves four reduction pathways and two oxidation pathways. Nitrogen fixation is the process of reducing atmospheric molecular nitrogen to ammonia, a biologically useful reduced form incorporated into amino acids and other vital compounds. The ability of fixing atmospheric nitrogen by the nitrogenase enzyme complex is present in restricted prokaryotes (diazotrophs). The other reduction pathways are assimilatory nitrate reduction and dissimilatory nitrate reduction both for conversion to ammonia, and denitrification. Denitrification is a respiration in which nitrate or nitrite is reduced as a terminal electron acceptor under low oxygen or anoxic conditions, producing gaseous nitrogen compounds (N2, NO and N2O) to the atmosphere. The two oxidation pathways are nitrification and anaerobic ammonium oxidation (anammox). Nitrification is the oxidation of ammonia (NH3) with oxygen into nitrite followed by the oxidation of nitrite into nitrate. The first step is performed by ammonia-oxidizing microorganisms (e.g., Nitrosomonas and Nitrosococcus) and the second step by nitrite-oxidizing microorganisms (e.g., Nitrobacter). Anammox is a biochemical process of oxidizing ammonium (NH4+) into dinitrogen gas (N2) using nitrite as an electron acceptor. It occurs in the anammoxosome, a membrane bound compartment inside the cytoplasm, of anammox bacteria (e.g., Planctomycetes).

Reactions:
  Ammonia => Carbamoyl phosphate. 2 ATP + Ammonia + CO2 + H2O <=> 2 ADP + Orthophosphate + Carbamoyl phosphate (R00149, EC 6.3.4.16). Catalysed by carbamoyl-phosphate synthase (ammonia): CPS1 (101674281).
  Ammonia => L-Glutamine. ATP + L-Glutamate + Ammonia <=> ADP + Orthophosphate + L-Glutamine (R00253, EC 6.3.1.2). Catalysed by glutamine synthetase: GLUL (101678318).
  L-Glutamate <=> Ammonia. L-Glutamate + NAD+ + H2O <=> 2-Oxoglutarate + Ammonia + NADH + H+ (R00243, EC 1.4.1.3). Catalysed by glutamate dehydrogenase (NAD(P)+): GLUD1 (101688134).
  L-Glutamate <=> Ammonia. L-Glutamate + NADP+ + H2O <=> 2-Oxoglutarate + Ammonia + NADPH + H+ (R00248, EC 1.4.1.3). Catalysed by glutamate dehydrogenase (NAD(P)+): GLUD1.
  CO2 => HCO3-. HCO3- + H+ <=> CO2 + H2O (R10092, EC 4.2.1.1). Catalysed by carbonic anhydrase: 101673601, CA5A (101673951), CA9 (101679133), CA6 (101680019), CA13 (101680426), CA1 (101680738), CA3 (101681014), CA12 (101683182), CA7 (101683523), CA8 (101684044), 101684955, CA14 (101690447), CA5B (101694320); carbonic anhydrase 2: CA2 (101681304); carbonic anhydrase 4: CA4 (101671794).
